A KEGG organism pathway
Organism: Lachnoclostridium phytofermentans (Prokaryotes > Bacteria > Clostridia > Lachnoclostridium)
Genes are placed on KEGG's reference pathway by orthology. The organism may not use every step.

Reactions
  L-Selenocysteine => L-Alanine + Hydrogen selenide. L-Selenocysteine + Reduced acceptor <=> Hydrogen selenide + L-Alanine + Acceptor (R03599, EC 4.4.1.16). Catalysed by cysteine desulfurase / selenocysteine lyase: Cphy_1684.
  Hydrogen selenide => Selenophosphoric acid. ATP + Hydrogen selenide + H2O <=> AMP + Selenophosphoric acid + Orthophosphate (R03595, EC 2.7.9.3). Catalysed by selenide, water dikinase: Cphy_1486.
  Selenate => Adenylyl selenate. ATP + Selenate <=> Diphosphate + Adenylyl selenate (R04929, EC 2.7.7.4). Catalysed by sulfate adenylyltransferase subunit 1: Cphy_1833; sulfate adenylyltransferase subunit 2: Cphy_1832.
  L-Selenocystathionine => Selenohomocysteine. L-Selenocystathionine + H2O <=> Selenohomocysteine + Ammonia + Pyruvate (R04941, EC 4.4.1.13). Catalysed by cysteine-S-conjugate beta-lyase: Cphy_1227; cysteine-S-conjugate beta-lyase: Cphy_0455.
  Selenohomocysteine => L-Selenomethionine. Selenohomocysteine + 5-Methyltetrahydropteroyltri-L-glutamate <=> L-Selenomethionine + Tetrahydropteroyltri-L-glutamate (R09365, EC 2.1.1.13). Catalysed by 5-methyltetrahydrofolate--homocysteine methyltransferase: Cphy_3258.
  L-Selenomethionine => Selenomethionyl-tRNA(Met). ATP + L-Selenomethionine + tRNA(Met) <=> AMP + Diphosphate + Selenomethionyl-tRNA(Met) (R04773, EC 6.1.1.10). Catalysed by methionyl-tRNA synthetase: Cphy_0025.
  Selenate => Selenite. Selenite + H2O + Ferricytochrome c <=> Selenate + Ferrocytochrome c (R07229, EC 1.97.1.9). Catalysed by putative selenate reductase: Cphy_1495; putative selenate reductase FAD-binding subunit: Cphy_1516.
  Selenite => Hydrogen selenide. Hydrogen selenide + 3 NADP+ + 3 H2O <=> Selenite + 3 NADPH + 5 H+ (R03596, EC 1.8.1.9). Catalysed by thioredoxin reductase (NADPH): Cphy_0254, Cphy_1503.
  Methylselenic acid => Methaneselenol. 2 NADPH + 2 H+ + Methylselenic acid <=> 2 NADP+ + 2 H2O + Methaneselenol (R09372, EC 1.8.1.9). Catalysed by thioredoxin reductase (NADPH): Cphy_0254, Cphy_1503.

Name of this pathway: Selenocompound metabolism - Lachnoclostridium phytofermentans
KEGG pathway cpy00450
Class: Metabolism > Metabolism of other amino acids
